O-Antigen nucleotide sugar biosynthesis - Actinotignum timonense
KEGG pathway atim00541
Organism: Actinotignum timonense (Prokaryotes > Bacteria > Actinomycetota > Actinotignum)
Projected from a reference pathway through KEGG orthologs, so not all of it need apply to this organism.
Class: Metabolism > Glycan biosynthesis and metabolism

The O-antigen is a repetitive glycan polymer with a repeat unit of two to six sugar residues, and comprises the outermost and immunogenic domain of the lipopolysaccharide (map00540). Most of the sugar residues are derived from nucleotide sugars and the genes for their biosynthesis seem to be well conserved among Gram-negative bacterial species. They include UDP-sugars synthesized from Glc-1P via UDP-Glc or from GlcNAc-1P via UDP-GlcNAc, GDP-sugars synthesized from Fru-6P via GDP-Man, and dTDP-sugars and CDP-sugars synthesized from Glc-1P via dTDP-Glc and CDP-Glc, respectively. CMP-sugars are also synthesized from UDP-GlcNAc. The O-antigen nucleotide sugar biosynthesis genes often form gene clusters with glycosyltransferase genes and other processing genes such as for translocation and polymerization.

[dTDP-L-Rha biosynthesis, Glc-1P => dTDP-L-Rha (module M00793, complete in this genome)]
Step 1: D-Glucose 1-phosphate => dTDP-glucose. dTTP + D-Glucose 1-phosphate <=> Diphosphate + dTDP-glucose (R02328, EC 2.7.7.24). Catalysed by glucose-1-phosphate thymidylyltransferase: rfbA (CYJ17_0008945).
Step 2: dTDP-glucose => dTDP-4-oxo-6-deoxy-D-glucose. dTDP-glucose <=> dTDP-4-oxo-6-deoxy-D-glucose + H2O (R06513, EC 4.2.1.46). Catalysed by dTDP-glucose 4,6-dehydratase: rfbB (CYJ17_0009075).
Step 3: dTDP-4-oxo-6-deoxy-D-glucose <=> dTDP-4-dehydro-beta-L-rhamnose (R06514, EC 5.1.3.13). Catalysed by dTDP-4-dehydrorhamnose 3,5-epimerase: rfbC (CYJ17_0008960).
Step 4: dTDP-4-dehydro-beta-L-rhamnose => dTDP-L-rhamnose. dTDP-L-rhamnose + NADP+ <=> dTDP-4-dehydro-beta-L-rhamnose + NADPH + H+ (R02777, EC 1.1.1.133). Catalysed by dTDP-4-dehydrorhamnose reductase: rfbD (CYJ17_0008950).

[Further reactions]
* UDP-glucose => UDP-glucuronate. UDP-glucose + H2O + 2 NAD+ <=> UDP-glucuronate + 2 NADH + 2 H+ (R00286, EC 1.1.1.22). Catalysed by UDPglucose 6-dehydrogenase: CYJ17_0009080.
* D-Mannose 1-phosphate <=> GDP-mannose. GTP + D-Mannose 1-phosphate <=> Diphosphate + GDP-mannose (R00885, EC 2.7.7.13). Catalysed by mannose-1-phosphate guanylyltransferase: CYJ17_0008120.
* N-Acetyl-alpha-D-glucosamine 1-phosphate => UDP-N-acetyl-alpha-D-glucosamine. UTP + N-Acetyl-alpha-D-glucosamine 1-phosphate <=> Diphosphate + UDP-N-acetyl-alpha-D-glucosamine (R00416, EC 2.7.7.23). Catalysed by bifunctional UDP-N-acetylglucosamine pyrophosphorylase / glucosamine-1-phosphate N-acetyltransferase: CYJ17_0009465.

[Other genes on the map]
* galE (CYJ17_0004635): UDP-glucose 4-epimerase GalE [K01784; EC 5.1.3.2]
* manA (CYJ17_0000160): mannose-6-phosphate isomerase, class I [K01809; EC 5.3.1.8]

[Compounds on the reference map, across all species]
UDP-glucose; UDP-N-acetyl-alpha-D-glucosamine; UDP-alpha-D-galactose; D-Fructose 6-phosphate; GDP-mannose; D-Glucose 1-phosphate; CMP-N-acetylneuraminate; UDP-glucuronate; UDP-N-acetyl-D-galactosamine; N-Acetylneuraminate; D-Mannose 6-phosphate; GDP-L-fucose; CDP-glucose; UDP-D-galacturonate; D-Mannose 1-phosphate; N-Acetyl-D-mannosamine; dTDP-4-dehydro-beta-L-rhamnose; dTDP-glucose; UDP-N-acetyl-D-mannosamine; CDP-4-dehydro-6-deoxy-D-glucose; GDP-4-dehydro-6-deoxy-D-mannose; CDP-abequose; UDP-L-iduronate; GDP-6-deoxy-D-talose; GDP-6-deoxy-D-mannose; dTDP-6-deoxy-beta-L-talose; dTDP-L-rhamnose; CDP-3,6-dideoxy-D-glucose; CDP-3,6-dideoxy-D-mannose; UDP-alpha-D-galactofuranose; dTDP-4-amino-4,6-dideoxy-D-glucose; CDP-4-dehydro-3,6-dideoxy-D-glucose; dTDP-4-amino-4,6-dideoxy-D-galactose; N-Acetyl-alpha-D-glucosamine 1-phosphate; UDP-N-acetyl-2-amino-2-deoxy-D-glucuronate; UDP-2-acetamido-4-dehydro-2,6-dideoxyglucose; UDP-2-acetamido-4-amino-2,4,6-trideoxy-alpha-D-glucose; dTDP-4-acetamido-4,6-dideoxy-D-glucose; UDP-N-acetyl-D-mannosaminouronate; dTDP-D-fucose; dTDP-4-oxo-6-deoxy-D-glucose; dTDP-3-oxo-6-deoxy-D-glucose; dTDP-3-amino-3,6-dideoxy-D-glucose; UDP-N-acetyl-D-galactosaminuronic acid; CDP-4-dehydro-3,6-dideoxy-D-glucose epimer; CDP-ascarylose; UDP-2,3-diacetamido-2,3-dideoxy-alpha-D-glucuronate; UDP-2,3-diacetamido-2,3-dideoxy-alpha-D-mannuronate; UDP-2-acetamido-2,6-dideoxy-beta-L-arabino-hexos-4-ulose; dTDP-3-amino-3,6-dideoxy-alpha-D-galactopyranose; dTDP-3-dehydro-6-deoxy-alpha-D-galactopyranose; UDP-4-amino-4,6-dideoxy-N-acetyl-beta-L-altrosamine; UDP-2,4-bis(acetamido)-2,4,6-trideoxy-beta-L-altropyranose; 2,4-Bis(acetamido)-2,4,6-trideoxy-beta-L-altropyranose; Pseudaminic acid; CMP-pseudaminic acid; dTDP-3-acetamido-3,6-dideoxy-alpha-D-galactopyranose; UDP-2-acetamido-3-amino-2,3-dideoxy-alpha-D-glucuronate; UDP-2-acetamido-2-deoxy-alpha-D-ribo-hex-3-uluronate; dTDP-4-acetamido-4,6-dideoxy-alpha-D-galactose; GDP-4-dehydro-3,6-dideoxy-alpha-D-mannose; GDP-beta-L-colitose; GDP-4-amino-4,6-dideoxy-alpha-D-mannose; GDP-4-acetamido-4,6-dideoxy-alpha-D-mannose; dTDP-alpha-D-fucofuranose; UDP-2-acetamido-2,6-dideoxy-beta-L-talose; UDP-2-acetamido-2,6-dideoxy-beta-L-lyxo-4-hexulose; UDP-N-acetyl-beta-L-fucosamine; UDP-2-acetamido-2-deoxy-alpha-D-galacturonamide; UDP-2,3-dideoxy-2-acetamido-3-acetamidino-alpha-D-mannuronic acid; UDP-2-acetamido-4-(D-alanylamino)-2,4,6-trideoxy-alpha-D-glucopyranose; UDP-2-acetamido-4-(D-alanylamino)-2,4,6-trideoxy-alpha-D-mannopyranose; 2-Acetamido-4-(D-alanylamino)-2,4,6-trideoxy-D-mannopyranose; 5-N-Acetyl-7-N-(D-alanyl)-legionaminic acid; CMP-5-N-acetyl-7-N-(D-alanyl)-legionaminic acid; UDP-2,4-diacetamido-2,4,6-trideoxy-beta-L-idose; UDP-2,4-diacetamido-2,4,6-trideoxy-beta-L-gulose; 2,4-Diacetamido-2,4,6-trideoxy-beta-L-gulose; 5,7-Diacetamido-3,5,7,9-tetradeoxy-L-glycero-D-galacto-non-2-ulosonic acid; CMP-5,7-diacetamido-3,5,7,9-tetradeoxy-L-glycero-D-galacto-non-2-ulosonic acid; dTDP-3-acetamido-3,6-dideoxy-alpha-D-glucose; UDP-2-acetamido-2,6-dideoxy-beta-L-mannose; UDP-2-acetamido-2,6-dideoxy-beta-L-glucose; UDP-2-acetamido-2,6-dideoxy-alpha-D-galactose; UDP-2-acetamido-2,6-dideoxy-alpha-D-glucose; UDP-2,6-dideoxy-2-acetamidino-beta-L-galactose; UDP-4-amino-4,6-dideoxy-N-acetyl-beta-L-idosamine; GDP-N-formyl-alpha-D-perosamine; UDP-2-acetamido-4-amino-2,4,6-trideoxy-D-galactose; UDP-2-acetamido-2-deoxy-L-altruronic acid

[Modules complete in this genome]
* dTDP-L-Rha biosynthesis, Glc-1P => dTDP-L-Rha (M00793)

[Related pathways]
* Amino sugar and nucleotide sugar metabolism
